DNA replication in Polynucleobacter hirudinilacicola

Class: Genetic information processing. Proteins placed by automatic annotation (unreviewed entries).

Member: ribonucleoside-diphosphate reductase (EC 1.17.4.1). Genes: B6A14_02630 (A0A210RYM3), B6A14_02625 (A0A210RYS3)
  a 2'-deoxyribonucleoside 5'-diphosphate + [thioredoxin]-disulfide + H2O = a ribonucleoside 5'-diphosphate + [thioredoxin]-dithiol [RHEA:23252]
